L-methionine biosynthesis via de novo pathway in Methylomusa anaerophila

Class: Amino-acid biosynthesis. Proteins placed by automatic annotation (unreviewed entries).

Sub-pathway: L-homoserine from L-aspartate
Step 1 of 3: aspartate kinase (EC 2.7.2.4). Genes: lysC (MAMMFC1_03334, A0A348ANJ1), ask (MAMMFC1_03830, A0A348APX3)
  L-aspartate + ATP = 4-phospho-L-aspartate + ADP [RHEA:23776]
Step 2 of 3: aspartate-semialdehyde dehydrogenase (EC 1.2.1.11). Genes: asd (MAMMFC1_03831, A0A348APX4)
  L-aspartate 4-semialdehyde + phosphate + NADP(+) = 4-phospho-L-aspartate + NADPH + H(+) [RHEA:24284]
Step 3 of 3: homoserine dehydrogenase (EC 1.1.1.3). Genes: hom (MAMMFC1_03692, A0A348API6)
  L-homoserine + NADP(+) = L-aspartate 4-semialdehyde + NADPH + H(+) [RHEA:15761]

Sub-pathway: L-methionine from L-homocysteine (MetH route)
Step 1 of 1: methionine synthase (EC 2.1.1.13). Genes: metH_2 (MAMMFC1_01236, A0A348AHN4)
  (6S)-5-methyl-5,6,7,8-tetrahydrofolate + L-homocysteine = (6S)-5,6,7,8-tetrahydrofolate + L-methionine [RHEA:11172]

Sub-pathway: O-acetyl-L-homoserine from L-homoserine
Step 1 of 1: homoserine O-acetyltransferase (EC 2.3.1.31). Genes: metA (MAMMFC1_02595, A0A348ALG2)
  L-homoserine + acetyl-CoA = O-acetyl-L-homoserine + CoA [RHEA:13701]
